Proteoglycans in cancer - Hipposideros armiger (great roundleaf bat)
KEGG pathway hai05205
Organism: Hipposideros armiger (great roundleaf bat) (Eukaryotes > Animals > Mammals > Chiroptera)
Projected from a reference pathway through KEGG orthologs, so not all of it need apply to this organism.
Class: Human Diseases > Cancer: overview

[Interactions and regulation (reference wiring, genes placed by orthology)]
- HPSE/HPSE2 changes state to SDC1.
- SDC1 indirectly activates MAPK3/MAPK1 by phosphorylation.
- MAPK3/MAPK1 indirectly induces expression of MMP9, PLAU and PLAUR.
- MMP9 inhibits SDC1.
- ERBB2 activates GRB2.
- ERBB2 binds CD44.
- CD44 activates VAV1 group (VAV1, VAV2, 109374297 [VAV], 109375381 [VAV]).
- CD44 binds Hyaluronic acid.
- VAV1 group activates RAC1.
- GRB2 indirectly activates HRAS group (HRAS, KRAS, NRAS, RRAS, RRAS2, MRAS, 109385150 [HRAS]).
- HRAS group activates BRAF/RAF1/ARAF.
- BRAF/RAF1/ARAF activates MAP2K1/MAP2K2 by phosphorylation.
- MAP2K1/MAP2K2 activates MAPK3/MAPK1 by phosphorylation.
- SRC activates HCLS1/CTTN by phosphorylation.
- COL1A2/COL1A1 activates ITGA2/ITGB1.
- VTN activates ITGAV/ITGB3.
- VTN binds Heparan sulfate.
- Heparan sulfate binds ITGA2/ITGB1.
- SDC1 activates ITGAV/ITGB3.
- CD44 binds CDC42 and IQGAP1.
- IQGAP1 activates MAPK3/MAPK1.
- MAPK3/MAPK1 phosphorylates ELK1 and ESR1.
- ESR1 induces expression of CCND1.
- ELK1 induces expression of CCND1.
- CDC42 activates PAK1.
- PAK1 binds FLNA and TIAM1.
- TIAM1 activates RAC1.
- RAC1 acts indirectly on PAK1.
- The complex of CDC42 + IQGAP1 binds ACTB/ACTG1.
- FN1 binds Heparan sulfate.
- FN1 activates ITGAV/ITGB5.
- Binding domain for HGF in heparin/heparan sulfate binds HGF.
- HGF activates MET.
- MET activates GAB1 and GRB2.
- BRAF/RAF1/ARAF indirectly activates MAPK3/MAPK1 by phosphorylation.
- GAB1 activates PIK3CA group (PIK3CA, PIK3CD, PIK3CB, PIK3R3, PIK3R2, PIK3R1).
- PIK3CA group indirectly activates AKT2 group (AKT2, AKT1, AKT3, 109385878 [AKT]) by phosphorylation.
- CD44 activates TIAM1, ARHGEF1 and ARHGEF12.
- ARHGEF12 activates RHOA.
- RHOA activates 109380957 [PLCE].
- 109380957 [PLCE] acts indirectly on ITPR1/ITPR3/109372316 [ITPR2].
- ITPR1/ITPR3/109372316 [ITPR2] indirectly activates CAMK2G group (CAMK2G, CAMK2B, CAMK2A, CAMK2D).
- CAMK2G group phosphorylates FLNA.
- ARHGEF1 binds RHOA.
- RHOA binds ROCK1/ROCK2.
- ROCK1/ROCK2 acts indirectly on ANK1/ANK2/ANK3.
- ROCK1/ROCK2 activates GAB1, SLC9A1 and PPP1CA group (PPP1CA, PPP1CB, PPP1CC, PPP1R12A, PPP1R12B, PPP1R12C) by phosphorylation.
- ANK1/ANK2/ANK3 binds TIAM1.
- FN1 activates ITGA5/ITGB1.
- SDC1 activates WNT1.
- WNT1 activates FZD2 group (FZD2, FZD3, FZD4, FZD5, FZD6, FZD7, FZD1, FZD9, FZD10).
- FZD2 group indirectly activates CTNNB1.
- EZR activates ACTB/ACTG1.
- CD44 binds ANK1/ANK2/ANK3.
- ANK1/ANK2/ANK3 activates ITPR1/ITPR3/109372316 [ITPR2].
- CD44 binds NANOG and TWIST2/TWIST1.
- NANOG binds the complex of DDX5 + DROSHA and STAT3.
- RDX activates ACTB/ACTG1.
- MSN activates ACTB/ACTG1.
- FN1 binds Binding domain for FGF2 in heparin/heparan sulfate.
- FN1 activates SDC4.
- Binding domain for FGF2 in heparin/heparan sulfate binds FGF2.
- FGF2 activates FGFR1.
- FGFR1 activates FRS2 and PLCG1/PLCG2.
- PLCG1/PLCG2 indirectly activates PRKCA/PRKCB/PRKCG.
- FRS2 indirectly activates the complex of GRB2 + PTPN11/109391216 [PTPN11].
- The complex of GRB2 + PTPN11/109391216 [PTPN11] activates SOS2/SOS1.
- SOS2/SOS1 activates HRAS group.
- HRAS group indirectly activates MAPK3/MAPK1 by phosphorylation.
- ITGA5/ITGB1 activates SRC.
- SRC activates PTK2.
- SDC4 activates PRKCA, NUDT16L1, 109386147 [PXN]/109386148 [PXN] and PTK2.
- The complex of EGFR + CAV1/CAV2/CAV3 acts indirectly on CD63.
- Binding domain for FGF2 in heparin/heparan sulfate binds HBEGF.
- FGFR1 indirectly activates MAPK3/MAPK1 by phosphorylation.
- HBEGF activates EGFR.
- EGFR indirectly activates MAPK3/MAPK1 by phosphorylation.
- GPC1 activates HBEGF and FGF2.
- DCN binds IGF1, EGFR, the complex of TLR2 + TLR4, ERBB2/ERBB3/ERBB4 and MET.
- DCN inhibits TGFB1.
- IGF1 binds IGF1R.
- IGF1R activates PIK3CA group by phosphorylation.
- PIK3CA group indirectly activates PDPK1.
- AKT2 group indirectly activates MTOR.
- MTOR activates RPS6KB1/RPS6KB2 by phosphorylation.
- RPS6KB1/RPS6KB2 activates the complex of EIF4B/109381955 [EIF4B] + RPS6/109387379 [RP-S6e].
- PDPK1 indirectly activates RPS6KB1/RPS6KB2.
- EGFR indirectly activates CASP3 and MAPK3/MAPK1.
- MAPK3/MAPK1 indirectly induces expression of CDKN1A.
- ERBB2/ERBB3/ERBB4 indirectly inhibits CTNNB1, MYC and HIF1A.
- MYC induces expression of TFAP4.
- TFAP4 inhibits CDKN1A.
- CTNNB1 induces expression of VEGFA.
- HIF1A induces expression of VEGFA.
- The complex of TLR2 + TLR4 indirectly induces expression of PDCD4, TNF and IL12B.
- MET binds CBL.
- CBL indirectly inhibits MYC, CTNNB1 and HIF1A.
- CBL indirectly induces expression of TIMP3 and THBS1.
- THBS1 inhibits MMP2 and MMP9.
- MMP2 inhibits VEGFA.
- VEGFA inhibits KDR.
- MMP9 inhibits VEGFA.
- TIMP3 inhibits MMP2 and MMP9.
- Heparan sulfate binds WNT1 group (WNT1, WNT2, WNT2B, WNT3A, WNT3, WNT4, WNT5B, WNT5A, WNT6, WNT7B, WNT7A, WNT8B, WNT8A, WNT9B, WNT9A, WNT10A, WNT10B, WNT11, WNT16).
- WNT1 group activates FZD2 group.
- GPC3 activates IGF2 and WNT1 group.
- IGF2 activates IGF1R.
- IGF1R indirectly activates MAPK3/MAPK1 by phosphorylation.
- SHH/IHH binds Heparan sulfate.
- SHH/IHH activates GPC3.
- SHH/IHH dissociates from PTCH1.
- PTCH1 binds SMO.
- LUM activates FASLG.
- LUM inhibits MDM2 and TGFB2.
- FASLG activates FAS.
- TGFB2 indirectly activates SMAD2 by phosphorylation.
- MDM2 inhibits TP53.
- HSPG2 activates ITGA2/ITGB1 and VEGFA.
- HSPG2 changes state to HSPG2.
- ITGA2/ITGB1 activates PTPN6 and PRKACB/PRKACA.
- PTPN6 inhibits KDR by dephosphorylation.
- PRKACB/PRKACA activates PTK2 by phosphorylation.
- PTK2 activates MAPK14 group (MAPK14, MAPK13, MAPK12, MAPK11).
- MAPK14 group activates HSPB2 by phosphorylation.
- VEGFA activates KDR.
- Heparan sulfate binds VEGFA.

[Genes]
- WNT2 (109389334): protein Wnt-2 [K00182]
- WNT2B (109391554): protein Wnt-2b isoform X1 [K00182]
- WNT3A (109377253): protein Wnt-3a [K00312]
- WNT3 (109380253): proto-oncogene Wnt-3 isoform X1 [K00312]
- WNT4 (109396735): protein Wnt-4 [K00408]
- WNT5B (109388973): protein Wnt-5b [K00444]
- WNT5A (109389090): protein Wnt-5a isoform X1 [K00444]
- WNT6 (109380535): protein Wnt-6 isoform X1 [K00445]
- WNT7B (109387605): protein Wnt-7b isoform X1 [K00572]
- WNT7A (109390460): protein Wnt-7a isoform X1 [K00572]
- WNT8B (109379609): protein Wnt-8b [K00714]
- WNT8A (109392505): protein Wnt-8a isoform X1 [K00714]
- PIK3CA (109372681): phosphatidylinositol 4,5-bisphosphate 3-kinase catalytic subunit alpha isoform isoform X1 [K00922; EC 2.7.1.153]
- PIK3CD (109381238): phosphatidylinositol 4,5-bisphosphate 3-kinase catalytic subunit delta isoform [K00922; EC 2.7.1.153]
- PIK3CB (109394108): phosphatidylinositol 4,5-bisphosphate 3-kinase catalytic subunit beta isoform [K00922; EC 2.7.1.153]
- WNT9B (109380276): protein Wnt-9b [K01064]
- WNT9A (109392784): protein Wnt-9a isoform X1 [K01064]
- PLCG1 (109379925): 1-phosphatidylinositol 4,5-bisphosphate phosphodiesterase gamma-1 isoform X1 [K01116; EC 3.1.4.11]
- PLAU (109371644): urokinase-type plasminogen activator [K01348; EC 3.4.21.73]
- WNT10A (109380555): protein Wnt-10a [K01357]
- WNT10B (109393213): protein Wnt-10b [K01357]
- CTSL (109371525): cathepsin L1 [K01365; EC 3.4.22.15]
- 109376684: cathepsin L1 [K01365; EC 3.4.22.15]
- 109396721: cathepsin L1-like [K01365; EC 3.4.22.15]
- WNT11 (109386296): protein Wnt-11 [K01384]
- MMP2 (109383663): 72 kDa type IV collagenase [K01398; EC 3.4.24.24]
- MMP9 (109379910): matrix metalloproteinase-9 [K01403; EC 3.4.24.35]
- WNT16 (109371280): protein Wnt-16 [K01558]
- CTNNB1 (109377341): catenin beta-1 [K02105]
- CASP3 (109395706): caspase-3 isoform X1 [K02187; EC 3.4.22.56]
- FZD2 (109394953): frizzled-2 [K02235]
- FZD3 (109379491): frizzled-3 isoform X1 [K02329]
- FZD4 (109383276): frizzled-4 [K02354]
- FZD5 (109388314): frizzled-5 [K02375]
- FZD6 (109376300): frizzled-6 [K02376]
- FZD7 (109379180): frizzled-7 [K02432]
- FZD1 (109395312): frizzled-1 [K02432]
- PIK3R3 (109373811): phosphatidylinositol 3-kinase regulatory subunit gamma isoform X1 [K02649]
- PIK3R2 (109382484): phosphatidylinositol 3-kinase regulatory subunit beta [K02649]
- PIK3R1 (109395865): phosphatidylinositol 3-kinase regulatory subunit alpha isoform X1 [K02649]
- PRKCA (109380289): protein kinase C alpha type isoform X1 [K02677; EC 2.7.11.13]
- HRAS (109375639): GTPase HRas isoform X1 [K02833]
- 109385150: GTPase HRas-like [K02833]
- FZD9 (109384984): frizzled-9 [K02842]
- FZD10 (109396791): frizzled-10 [K02842]
- 109387379: small subunit ribosomal protein S6e [K02991]
- RPS6 (109391475): 40S ribosomal protein S6 [K02991]
- SOS2 (109375221): son of sevenless homolog 2 [K03099]
- SOS1 (109385471): son of sevenless homolog 1 isoform X1 [K03099]
- TNF (109373073): tumor necrosis factor isoform X1 [K03156]
- WNT1 (109393219): proto-oncogene Wnt-1 [K03209]
- 109381955: eukaryotic translation initiation factor 4B [K03258]
- EIF4B (109391787): eukaryotic translation initiation factor 4B [K03258]
- DROSHA (109385501): ribonuclease 3 [K03685; EC 3.1.26.3]
- PLAUR (109372770): urokinase plasminogen activator surface receptor [K03985]
- PRKACB (109385440): cAMP-dependent protein kinase catalytic subunit beta isoform X1 [K04345; EC 2.7.11.11]
- PRKACA (109394225): cAMP-dependent protein kinase catalytic subunit alpha isoform X1 [K04345; EC 2.7.11.11]
- EGFR (109388365): epidermal growth factor receptor isoform X1 [K04361; EC 2.7.10.1]
- FGFR1 (109373149): fibroblast growth factor receptor 1 isoform X1 [K04362; EC 2.7.10.1]
- GRB2 (109383688): growth factor receptor-bound protein 2 isoform X1 [K04364]
- BRAF (109395605): serine/threonine-protein kinase B-raf isoform X1 [K04365; EC 2.7.11.1]
- RAF1 (109384548): RAF proto-oncogene serine/threonine-protein kinase isoform X1 [K04366; EC 2.7.11.1]
- MAP2K1 (109385252): dual specificity mitogen-activated protein kinase kinase 1 isoform X1 [K04368; EC 2.7.12.2]
- MAP2K2 (109388626): dual specificity mitogen-activated protein kinase kinase 2 [K04369; EC 2.7.12.2]
- MAPK3 (109385803): mitogen-activated protein kinase 3 isoform X1 [K04371; EC 2.7.11.24]
- MAPK1 (109394900): mitogen-activated protein kinase 1 [K04371; EC 2.7.11.24]
- ELK1 (109376565): ETS domain-containing protein Elk-1 [K04375]
- MYC (109383211): myc proto-oncogene protein [K04377]
- FASLG (109385146): tumor necrosis factor ligand superfamily member 6 [K04389]
- FAS (109377126): tumor necrosis factor receptor superfamily member 6 [K04390]
- RAC1 (109380150): ras-related C3 botulinum toxin substrate 1 [K04392]
- CDC42 (109396744): cell division control protein 42 homolog isoform X1 [K04393]
- PAK1 (109376015): serine/threonine-protein kinase PAK 1 [K04409; EC 2.7.11.1]
- FLNA (109377338): filamin-A isoform X1 [K04437]
- MAPK14 (109395979): mitogen-activated protein kinase 14 isoform X1 [K04441; EC 2.7.11.24]
- MAPK13 (109395980): mitogen-activated protein kinase 13 isoform X1 [K04441; EC 2.7.11.24]
- MAPK12 (109396629): mitogen-activated protein kinase 12 isoform X1 [K04441; EC 2.7.11.24]
- MAPK11 (109396630): mitogen-activated protein kinase 11 isoform X1 [K04441; EC 2.7.11.24]
- TP53 (109394672): cellular tumor antigen p53 isoform X1 [K04451]
- AKT2 (109374859): RAC-beta serine/threonine-protein kinase [K04456; EC 2.7.11.1]
- AKT1 (109381083): RAC-alpha serine/threonine-protein kinase [K04456; EC 2.7.11.1]
- AKT3 (109385353): RAC-gamma serine/threonine-protein kinase isoform X1 [K04456; EC 2.7.11.1]
- 109385878: RAC-beta serine/threonine-protein kinase-like isoform X1 [K04456; EC 2.7.11.1]
- SMAD2 (109388212): mothers against decapentaplegic homolog 2 isoform X1 [K04500]
- CCND1 (109389297): G1/S-specific cyclin-D1 isoform X1 [K04503]
- RHOA (109376114): transforming protein RhoA isoform X1 [K04513]
- ROCK1 (109388840): rho-associated protein kinase 1 isoform X1 [K04514; EC 2.7.11.39]
- CAMK2G (109372542): calcium/calmodulin-dependent protein kinase type II subunit gamma isoform X1 [K04515; EC 2.7.11.17]
- CAMK2B (109373019): calcium/calmodulin-dependent protein kinase type II subunit beta isoform X1 [K04515; EC 2.7.11.17]
- CAMK2A (109375001): calcium/calmodulin-dependent protein kinase type II subunit alpha isoform X1 [K04515; EC 2.7.11.17]
- CAMK2D (109390284): calcium/calmodulin-dependent protein kinase type II subunit delta isoform X1 [K04515; EC 2.7.11.17]
- DCN (109376789): decorin [K04660]
- RPS6KB1 (109379764): ribosomal protein S6 kinase beta-1 isoform X1 [K04688; EC 2.7.11.1]
- RPS6KB2 (109384219): ribosomal protein S6 kinase beta-2 isoform X1 [K04688; EC 2.7.11.1]
- STAT3 (109395763): signal transducer and activator of transcription 3 isoform X1 [K04692]
- CBL (109393876): E3 ubiquitin-protein ligase CBL [K04707; EC 2.3.2.27]
- ITPR1 (109395800): inositol 1,4,5-trisphosphate receptor type 1 [K04958]
- 109372316: inositol 1,4,5-triphosphate receptor type 2 [K04959]
- ITPR3 (109392407): inositol 1,4,5-trisphosphate receptor type 3 [K04960]
- ERBB2 (109380800): receptor tyrosine-protein kinase erbB-2 isoform X1 [K05083; EC 2.7.10.1]
- ERBB3 (109396911): receptor tyrosine-protein kinase erbB-3 isoform X1 [K05084; EC 2.7.10.1]
- ERBB4 (109390432): receptor tyrosine-protein kinase erbB-4 [K05085; EC 2.7.10.1]
- IGF1R (109380372): insulin-like growth factor 1 receptor [K05087; EC 2.7.10.1]
- KDR (109381812): vascular endothelial growth factor receptor 2 isoform X1 [K05098; EC 2.7.10.1]
- MET (109389346): hepatocyte growth factor receptor [K05099; EC 2.7.10.1]
- IL12B (109388897): interleukin-12 subunit beta [K05425]
- VEGFA (109382864): vascular endothelial growth factor A [K05448]
- IGF1 (109387785): insulin-like growth factor I isoform X1 [K05459]
- HGF (109392334): hepatocyte growth factor isoform X1 [K05460]
- ACTB (109380220): actin, cytoplasmic 1 [K05692]
- ACTG1 (109393048): actin, cytoplasmic 2 [K05692]
- PTPN6 (109373664): tyrosine-protein phosphatase non-receptor type 6 isoform X1 [K05697; EC 3.1.3.48]
- SRC (109377191): proto-oncogene tyrosine-protein kinase Src isoform X1 [K05704; EC 2.7.10.2]
- FN1 (109380590): fibronectin isoform X1 [K05717]
- ITGB1 (109388160): integrin beta-1 isoform X1 [K05719]
- PTK2 (109390857): focal adhesion kinase 1 isoform X1 [K05725; EC 2.7.10.2]
- 109374297: guanine nucleotide exchange factor VAV [K05730]
- 109375381: guanine nucleotide exchange factor VAV [K05730]
- VAV1 (109378054): proto-oncogene vav [K05730]
- VAV2 (109381168): guanine nucleotide exchange factor VAV2 isoform X1 [K05730]
- TIAM1 (109393508): T-lymphoma invasion and metastasis-inducing protein 1 [K05731]
- SLC9A1 (109386737): sodium/hydrogen exchanger 1 [K05742]
- 109386147: paxillin [K05760]
- 109386148: paxillin [K05760]
- RDX (109388703): radixin isoform X1 [K05762]
- MSN (109390078): moesin [K05763]
- PLCG2 (109378365): 1-phosphatidylinositol 4,5-bisphosphate phosphodiesterase gamma-2 [K05859; EC 3.1.4.11]
- 109380957: 1-phosphatidylinositol 4,5-bisphosphate phosphodiesterase epsilon-1 isoform X1 [K05860; EC 3.1.4.11]
- HCLS1 (109388327): hematopoietic lineage cell-specific protein [K06106]
- CTTN (109389306): src substrate cortactin isoform X1 [K06106]
- PTCH1 (109396730): protein patched homolog 1 isoform X1 [K06225]
- SMO (109384596): smoothened homolog [K06226]
- COL1A2 (109371948): collagen alpha-2(I) chain [K06236]
- COL1A1 (109380648): collagen alpha-1(I) chain [K06236]
- VTN (109385176): vitronectin [K06251]
- HSPG2 (109396746): basement membrane-specific heparan sulfate proteoglycan core protein isoform X1 [K06255]
- CD44 (109381148): CD44 antigen isoform X1 [K06256]
- SDC1 (109388533): syndecan-1 [K06257]
- PPP1CA (109384139): serine/threonine-protein phosphatase PP1-alpha catalytic subunit [K06269; EC 3.1.3.16]
- PPP1CB (109385685): serine/threonine-protein phosphatase PP1-beta catalytic subunit isoform X1 [K06269; EC 3.1.3.16]
- PPP1CC (109386108): serine/threonine-protein phosphatase PP1-gamma catalytic subunit isoform X1 [K06269; EC 3.1.3.16]
- PPP1R12A (109375211): protein phosphatase 1 regulatory subunit 12A isoform X1 [K06270]
- PDPK1 (109385875): 3-phosphoinositide-dependent protein kinase 1 [K06276; EC 2.7.11.1]
- CAV1 (109389343): caveolin-1 isoform X1 [K06278]
- ITGA2 (109382125): integrin alpha-2 [K06481]
- ITGA5 (109391860): integrin alpha-5 [K06484]
- ITGAV (109372713): integrin alpha-V isoform X1 [K06487]
- ITGB3 (109380323): integrin beta-3 [K06493]
- CD63 (109396899): CD63 antigen [K06497]
- ITGB5 (109387967): integrin beta-5 isoform X1 [K06588]
- CDKN1A (109395991): cyclin-dependent kinase inhibitor 1 [K06625]
- MDM2 (109381699): E3 ubiquitin-protein ligase Mdm2 [K06643; EC 2.3.2.27]
- MTOR (109381262): serine/threonine-protein kinase mTOR [K07203; EC 2.7.11.1]
- PTPN11 (109382264): LOW QUALITY PROTEIN: tyrosine-protein phosphatase non-receptor type 11 [K07293; EC 3.1.3.48]
- 109391216: tyrosine-protein phosphatase non-receptor type 11-like isoform X1 [K07293; EC 3.1.3.48]
- ARHGEF12 (109393895): rho guanine nucleotide exchange factor 12 isoform X1 [K07532]
- KRAS (109389264): GTPase KRas isoform X1 [K07827]
- NRAS (109377015): GTPase NRas [K07828]
- RRAS (109391058): ras-related protein R-Ras [K07829]
- RRAS2 (109388269): ras-related protein R-Ras2 [K07830]
- MRAS (109394119): ras-related protein M-Ras isoform X1 [K07831]
- HPSE (109387924): heparanase [K07964; EC 3.2.1.166]
- HPSE2 (109379685): inactive heparanase-2 isoform X1 [K07965; EC 3.2.1.-]
- EZR (109375388): ezrin isoform X1 [K08007]
- GPC1 (109375072): glypican 1 [K08107]
- GPC3 (109392633): glypican 3 [K08109]
- LUM (109376783): lumican [K08122]
- HIF1A (109383747): hypoxia-inducible factor 1-alpha [K08268]
- HBEGF (109392466): proheparin-binding EGF-like growth factor isoform X1 [K08523]
- ESR1 (109380859): estrogen receptor isoform X1 [K08550]
- ARAF (109376563): serine/threonine-protein kinase A-Raf [K08845; EC 2.7.11.1]
- TWIST2 (109373913): twist-related protein 2 [K09069]
- TWIST1 (109386974): twist-related protein 1 [K09069]
- TFAP4 (109392123): transcription factor AP-4 isoform X1 [K09108]
- ANK2 (109390281): ankyrin-2 [K09255]
- ANK3 (109380616): ankyrin-3 [K09259]
- HOXD10 (109375495): homeobox protein Hox-D10 isoform X1 [K09295]
- HSPB2 (109388714): heat shock protein beta-2 [K09543]
- GAB1 (109393101): GRB2-associated-binding protein 1 [K09593]
- TLR2 (109382017): toll-like receptor 2 [K10159]
- TLR4 (109385740): toll-like receptor 4 [K10160]
- NANOG (109372733): homeobox protein NANOG [K10164]
- ANK1 (109386261): ankyrin-1 [K10380]
- SHH (109391492): LOW QUALITY PROTEIN: sonic hedgehog protein [K11988]
- IHH (109380538): indian hedgehog [K11989]
- PPP1R12B (109380462): LOW QUALITY PROTEIN: protein phosphatase 1 regulatory subunit 12B [K12329]
- ARHGEF1 (109374465): rho guanine nucleotide exchange factor 1 isoform X1 [K12330]
- FRS2 (109381689): fibroblast growth factor receptor substrate 2 [K12461]
- DDX5 (109380301): probable ATP-dependent RNA helicase DDX5 [K12823; EC 5.6.2.7]
- CAV2 (109389345): caveolin-2 isoform X1 [K12958]
- CAV3 (109387266): caveolin-3 [K12959]
- TGFB1 (109376590): transforming growth factor beta-1 [K13375]
- TGFB2 (109381205): transforming growth factor beta-2 isoform X1 [K13376]
- IGF2 (109395935): insulin-like growth factor II isoform X1 [K13769]
- SDC4 (109379961): syndecan-4 [K16338]
- IQGAP1 (109381492): ras GTPase-activating-like protein IQGAP1 [K16848]
- THBS1 (109384080): thrombospondin-1 [K16857]
- PDCD4 (109384890): programmed cell death protein 4 isoform X1 [K16865]
- TIMP3 (109382836): metalloproteinase inhibitor 3 [K16866]
- NUDT16L1 (109392132): NUDT16-like protein 1 [K16867]
- ROCK2 (109386644): rho-associated protein kinase 2 [K17388; EC 2.7.11.39]
- PPP1R12C (109373751): protein phosphatase 1 regulatory subunit 12C [K17457]
- FGF2 (109374154): fibroblast growth factor 2 [K18497]
- PRKCB (109386578): protein kinase C beta type isoform X1 [K19662; EC 2.7.11.13]
- PRKCG (109372505): protein kinase C gamma type [K19663; EC 2.7.11.13]
